# Cationic antimicrobial peptide (CAMP) resistance - Brevibacterium linens BS258
KEGG pathway bly01503
Organism: Brevibacterium linens BS258 (Prokaryotes > Bacteria > Actinomycetota > Brevibacterium)
Projected from a reference pathway through KEGG orthologs, so not all of it need apply to this organism.
Class: Human Diseases > Drug resistance: antimicrobial

Genes:
A2T55_00655: N-acetylmuramoyl-L-alanine amidase [K01448; EC 3.5.1.28]
A2T55_00905: peptidylprolyl isomerase [K03767; EC 5.2.1.8]
